Organism: Agrilus planipennis. Proteins placed by automatic annotation (unreviewed entries).

Other members. Genes: LOC108739519 (A0A1W4X9D6)

Pathway: 3',5'-cyclic AMP degradation (purine metabolism) in Agrilus planipennis.
